Chromatin organisation > post-translational histone modification > histone acetylation > PEAT regulatory complexes
Solanum tuberosum, MapMan bin assignment (Mercator4 v7, UniTato)

Identifier: 11.3.2.7
Parent bin: Chromatin organisation > post-translational histone modification > histone acetylation
Child terms with annotated genes: 11 > 3 > 2 > 7 > 5 (3); 11 > 3 > 2 > 7 > 1 (4); Chromatin organisation > post-translational histone modification > histone acetylation > PEAT regulatory complexes > regulatory protein *(EPCR1) (1); Chromatin organisation > post-translational histone modification > histone acetylation > PEAT regulatory complexes > regulatory protein *(EPCR2) (1); 11 > 3 > 2 > 7 > 4 (6)

11 > 3 > 2 > 7 > 5 (3):
- Soltu.DM.01G046340
- Soltu.DM.02G007530
- Soltu.DM.11G016710

11 > 3 > 2 > 7 > 1 (4):
Soltu.DM.03G036060, Soltu.DM.08G021750, Soltu.DM.03G021070, Soltu.DM.06G028170

Chromatin organisation > post-translational histone modification > histone acetylation > PEAT regulatory complexes > regulatory protein *(EPCR1) (1):
Soltu.DM.08G016980

Chromatin organisation > post-translational histone modification > histone acetylation > PEAT regulatory complexes > regulatory protein *(EPCR2) (1):
- Soltu.DM.07G018710

11 > 3 > 2 > 7 > 4 (6):
Soltu.DM.04G038070 Soltu.DM.12G017060 Soltu.DM.03G004650 Soltu.DM.12G018440 Soltu.DM.12G004640 Soltu.DM.01G052060
